Cytoskeleton > microtubular network > Kinesin microtubule-based motor protein activities > Kinesin-12 motor protein
Cyanidioschyzon merolae, MapMan bin assignment (Mercator4 X4, Ensembl Plants 39)

Identifier: 20.1.3.10
Parent bin: Cytoskeleton > microtubular network > Kinesin microtubule-based motor protein activities

Genes assigned to this bin (1):
- CYME_CMO070C (kinesin-related protein)
